Organism: Oropetium thomaeum
Source: MapMan bin assignment (PLAZA 5.0)

Component SGF11 (1):
Ot_Chr5_g05375

Component UBP22 (1):
Ot_Chr6_g01871

Component SUS1/ENY2 (1):
Ot_Chr3_g09026

MapMan bin: RNA biosynthesis > RNA polymerase II-dependent transcription > transcription co-activation > SAGA complex > DUB histone deubiquitinating module
Identifier: 15.3.4.3.2
Parent bin: RNA biosynthesis > RNA polymerase II-dependent transcription > transcription co-activation > SAGA complex
Child terms with annotated genes: RNA biosynthesis > RNA polymerase II-dependent transcription > transcription co-activation > SAGA complex > DUB histone deubiquitinating module > component SGF11 (1); RNA biosynthesis > RNA polymerase II-dependent transcription > transcription co-activation > SAGA complex > DUB histone deubiquitinating module > component UBP22 (1); RNA biosynthesis > RNA polymerase II-dependent transcription > transcription co-activation > SAGA complex > DUB histone deubiquitinating module > component SUS1/ENY2 (1)
